Organism: Porphyromonas gingivalis W83, genome GCF_000007585.1 (Bacteroidota); 36 of 67 orthologous groups of one pathway present.

- DusA, tRNA-dihydrouridine synthase (COG0042; EC 1.3.1.91): PG_RS00100 (WP_005874468.1, 333 aa)
- MiaA, tRNA A37 N6-isopentenylltransferase MiaA (COG0324; EC 2.5.1.75): PG_RS01505 (WP_005874242.1, 300 aa), PG_RS02315 (WP_005875071.1, 302 aa)
- MiaB, tRNA A37 methylthiotransferase MiaB (COG0621; EC 2.8.4.3): PG_RS00700 (WP_010955935.1, 434 aa), PG_RS04470 (WP_005874082.1, 463 aa), PG_RS09880 (WP_010956527.1, 444 aa)
- TsaB, tRNA A37 threonylcarbamoyladenosine modification protein TsaB (COG1214): PG_RS03405 (WP_005873925.1, 239 aa)
- TsaC, tRNA A37 threonylcarbamoyladenosine synthetase subunit TsaC/SUA5/YrdC (COG0009; EC 2.7.7.87): PG_RS07450 (WP_005873491.1, 200 aa), PG_RS08670 (WP_005874827.1, 191 aa)
- TsaD, tRNA A37 threonylcarbamoyltransferase TsaD (COG0533; EC 2.3.1.234): PG_RS07585 (WP_005874479.1, 341 aa)
- TsaE, tRNA A37 threonylcarbamoyladenosine biosynthesis protein TsaE (COG0802): PG_RS04075 (WP_004584158.1, 138 aa)
- TcdA, tRNA A37 threonylcarbamoyladenosine dehydratase (COG1179): PG_RS07465 (WP_010956371.1, 249 aa)
- Bud32, tRNA A37 threonylcarbamoyltransferase component Bud32 (COG3642): PG_RS00595 (WP_005875338.1, 324 aa)
- TrmB, tRNA G46 N7-methylase TrmB (COG0220; EC 2.1.1.33): PG_RS04240 (WP_043876424.1, 255 aa)
- TrmD, tRNA G37 N-methylase TrmD (COG0336; EC 2.1.1.228): PG_RS08990 (WP_005874415.1, 225 aa)
- MnmA, tRNA U34 2-thiouridine synthase MnmA/TrmU, contains the PP-loop ATPase domain (COG0482; EC 2.8.1.13): PG_RS01200 (WP_005874480.1, 361 aa)
- MnmC, tRNA U34 5-methylaminomethyl-2-thiouridine-forming methyltransferase MnmC (COG4121; EC 2.1.1.61): PG_RS09515 (WP_005873480.1, 228 aa)
- MnmE, tRNA U34 5-carboxymethylaminomethyl modifying GTPase MnmE/TrmE (COG0486): PG_RS03870 (WP_005874231.1, 474 aa)
- MnmG, tRNA U34 5-carboxymethylaminomethyl modifying enzyme MnmG/GidA (COG0445): PG_RS08790 (WP_005874915.1, 625 aa)
- PcnB, tRNA nucleotidyltransferase/poly(A) polymerase (COG0617; EC 2.7.7.72): PG_RS03515 (WP_004585338.1, 483 aa)
- QueA, S-adenosylmethionine:tRNA-ribosyltransferase-isomerase (queuine synthetase) (COG0809; EC 2.4.99.17): PG_RS04285 (WP_005874383.1, 405 aa), PG_RS06795 (WP_005874644.1, 350 aa)
- QueC, 7-cyano-7-deazaguanine synthase (queuosine biosynthesis) (COG0603; EC 6.3.4.20): PG_RS05760 (WP_010956277.1, 220 aa)
- QueD, 6-pyruvoyl-tetrahydropterin synthase (COG0720; EC 4.1.2.50): PG_RS04650 (WP_005873459.1, 139 aa)
- QueE, 7-carboxy-7-deazaguanine synthase NrdG/QueE (COG0602; EC:4.3.99.3): PG_RS04655 (WP_005873457.1, 197 aa), PG_RS05545 (WP_004584586.1, 163 aa)
- QueFC, NADPH-dependent 7-cyano-7-deazaguanine reductase QueF, C-terminal domain (COG0780; EC 1.7.1.13): PG_RS05925 (WP_005874066.1, 154 aa)
- QueG, Epoxyqueuosine reductase QueG (queuosine biosynthesis) (COG1600; EC 1.17.99.6): PG_RS02095 (WP_012458319.1, 323 aa)
- SelU, tRNA 2-selenouridine synthase SelU, contains rhodanese domain (COG2603; EC 2.5.1.-): PG_RS08270 (WP_005874000.1, 344 aa)
- SpoU, tRNA G18 (ribose-2'-O)-methylase SpoU (COG0566; EC 2.1.1.34): PG_RS00135 (WP_005874467.1, 180 aa), PG_RS03265 (WP_005873590.1, 254 aa), PG_RS08120 (WP_004583513.1, 249 aa)
- TadA, tRNA(Arg) A34 adenosine deaminase TadA (COG0590; EC 3.5.4.33): PG_RS03235 (WP_004584692.1, 150 aa), PG_RS07605 (WP_005874481.1, 163 aa)
- RluF, tRNA(Tyr)-35 pseudouridylate synthase RluF (COG1187): PG_RS04970 (WP_005873702.1, 439 aa), PG_RS05135 (WP_004584372.1, 150 aa)
- Tgt, Queuine/archaeosine tRNA-ribosyltransferase (COG0343; EC 2.4.2.29): PG_RS02215 (WP_005873948.1, 376 aa)
- TilS, tRNA(Ile)-lysidine synthase TilS/MesJ or tRNA-C32 2-thiocytidine synthase TtcA (COG0037; EC 6.3.4.19;EC 2.8.1.-): PG_RS09035 (WP_005874428.1, 454 aa)
- Trm4, tRNA-C34 or C48 C5-methylase Trm4/Trm9 (COG0144; EC:2.1.1.229;EC 2.1.1.-): PG_RS01920 (WP_005875152.1, 468 aa)
- TrmA, tRNA/tmRNA/rRNA uracil-C5-methylase, TrmA/RlmC/RlmD family (COG2265; EC 2.1.1.35;EC 2.1.1.189;EC 2.1.1.190): PG_RS04825 (WP_004584431.1, 478 aa)
- TapT, tRNA-U47 aminocarboxypropyltransferase TapT (COG1187; EC:2.5.1.25): PG_RS04970 (WP_005873702.1, 439 aa), PG_RS05135 (WP_004584372.1, 150 aa)
- TrmN6, tRNA1(Val) A37 N6-methylase TrmN6 (COG4123; EC 2.1.1.223): PG_RS04880 (WP_005873692.1, 255 aa)
- TrmR, tRNA 5-hydroxyU34 O-methylase TrmR/YrrM (COG4122; EC 2.1.1.-): PG_RS07615 (WP_005874474.1, 216 aa)
- Trm14, tRNA-G6 N2-methylase Trm14 (COG0116; EC 2.1.1.256): PG_RS06000 (WP_010956292.1, 484 aa)
- TruA, tRNA-U38,U39,U40 pseudouridine synthase TruA (COG0101; EC 5.4.99.12): PG_RS03315 (WP_005875041.1, 252 aa)
- TruB, tRNA-U55 pseudouridine synthase TruB (COG0130; EC 5.4.99.25): PG_RS06790 (WP_005874636.1, 258 aa)
Not found in this genome: MiaE (COG4445), Pcc1 (COG2892), Trm11 (COG1041), CCA1 (COG1746), Cgi121 (COG1617), Gcd14 (COG2519), Pus10 (COG1258), SEN2 (COG1676), Tan1 (COG1818), Thg1 (COG4021), TiaS (COG1571), TmcA (COG1444), TmcAL (COG1323), Trl1 (COG5324), Trm5 (COG2520), Trm7 (COG0293), TrmFO (COG1206), TrmJ (COG0565), Dcm (COG0270), CmoB (COG0500), CmoM (COG2227), TrmK (COG2384), TrmL (COG0219), TrmO (COG1720), TrmY (COG1901), Trm1 (COG1867), Trm10 (COG2419), TruD (COG0585), Tyw1 (COG0731), Tyw3 (COG1590),  (COG2117)

Pathway or system: tRNA modification.
